MapMan bin: Photosynthesis > photophosphorylation > photosystem II > assembly > assembly factor (HCF243)
Species: Pisum sativum
Database: MapMan bin assignment (PLAZA 5.0)
Identifier: 1.1.1.3.6
Parent bin: Photosynthesis > photophosphorylation > photosystem II > assembly

Genes assigned to this bin (1):
- Psat5g241400
